Pentose phosphate pathway in Pilimelia anulata

Class: Carbohydrate degradation. Proteins placed by automatic annotation (unreviewed entries).

Sub-pathway: D-glyceraldehyde 3-phosphate and beta-D-fructose 6-phosphate from D-ribose 5-phosphate and D-xylulose 5-phosphate (non-oxidative stage)
Step 2 of 3: transaldolase (EC 2.2.1.2). Genes: tal2 (GCM10010123_08580, A0A8J3B814)
  D-sedoheptulose 7-phosphate + D-glyceraldehyde 3-phosphate = D-erythrose 4-phosphate + beta-D-fructose 6-phosphate [RHEA:17053]

Sub-pathway: D-ribulose 5-phosphate from D-glucose 6-phosphate (oxidative stage)
Step 1 of 3: glucose-6-phosphate dehydrogenase (NADP(+)) (EC 1.1.1.49); glucose-6-phosphate dehydrogenase [NAD(P)(+)] (EC 1.1.1.363). Genes: zwf (GCM10010123_08560, A0A8J3B4Q3), zwf (GCM10010123_06670, A0A8J3FB11)
  D-glucose 6-phosphate + NADP(+) = 6-phospho-D-glucono-1,5-lactone + NADPH + H(+) [RHEA:15841]
Step 2 of 3: 6-phosphogluconolactonase (EC 3.1.1.31). Genes: pgl (GCM10010123_08540, A0A8J3B033)
  6-phospho-D-glucono-1,5-lactone + H2O = 6-phospho-D-gluconate + H(+) [RHEA:12556]
Step 3 of 3: phosphogluconate dehydrogenase (NADP(+)-dependent, decarboxylating) (EC 1.1.1.44). Genes: gnd (GCM10010123_42790, A0A8J3FCY5)
  6-phospho-D-gluconate + NADP(+) = D-ribulose 5-phosphate + CO2 + NADPH [RHEA:10116]
